Gluconeogenesis in Streptosporangium saharense

Class: Carbohydrate biosynthesis. Proteins placed by automatic annotation (unreviewed entries).

Member: phosphoenolpyruvate carboxykinase (GTP) (EC 4.1.1.32). Genes: pckG (FHS44_005037, A0A7W7QQI0)
  oxaloacetate + GTP = phosphoenolpyruvate + GDP + CO2 [RHEA:10388]
Member: fructose-bisphosphatase (EC 3.1.3.11). Genes: FHS44_005065 (A0A7W7QQP1)
  beta-D-fructose 1,6-bisphosphate + H2O = beta-D-fructose 6-phosphate + phosphate [RHEA:11064]
Member: triose-phosphate isomerase (EC 5.3.1.1). Genes: tpiA (FHS44_006599, A0A7W7VQW7)
  D-glyceraldehyde 3-phosphate = dihydroxyacetone phosphate [RHEA:18585]
